One subsystem of EMBL GEMs Saccharothrix espanaensis DSM 44229 type strain DSM 44229, a genome-scale metabolic model of Saccharothrix espanaensis DSM 44229 type strain DSM 44229: 6 reactions and 7 genes.
The model file names no subsystems; reactions are grouped by the subsystem or pathway that their identifiers have in BiGG, VMH, KEGG or MetaCyc, so a group may be only a fragment of its pathway.

reaction | equation | compartment | EC | gene rule | PMID
Malate synthase | Acetyl-CoA + Glyoxylate + H2O → CoA + H+ + L-Malate | cytosol | 2.3.3.9 | WP_015104468.1 | -
Malic enzyme (NAD) | L-Malate + NAD+ → CO2 + NADH + Pyruvate | cytosol | 1.1.1.39 | WP_015104885.1 | -
Malic enzyme (NADP) | L-Malate + NADP+ → CO2 + NADPH + Pyruvate | cytosol | 1.1.1.40 | WP_015097952.1 or WP_015104885.1 | -
Inorganic diphosphatase | H2O + Diphosphate → H+ + 2 Phosphate | cytosol | 3.6.1.1 | WP_015097789.1 or WP_015102025.1 or WP_015105429.1 | -
Inorganic triphosphatase | H2O + Inorganic triphosphate → H+ + Phosphate + Diphosphate | cytosol | 3.6.1.25 | WP_015102025.1 or WP_015105429.1 | -
Phosphoenolpyruvate carboxykinase | ATP + Oxaloacetate → ADP + CO2 + Phosphoenolpyruvate | cytosol | 4.1.1.49 | WP_015105724.1 | -

Genes: WP_015104468.1, WP_015104885.1, WP_015097952.1, WP_015097789.1, WP_015102025.1, WP_015105429.1, WP_015105724.1

Subsystem: Anaplerotic Reactions